Glycine biosynthesis in Achromobacter animicus

Class: Amino-acid biosynthesis. Proteins placed by automatic annotation (unreviewed entries).

Sub-pathway: glycine from L-serine
Step 1 of 1: glycine hydroxymethyltransferase (EC 2.1.2.1). Genes: glyA (LMG26690_04793, A0A6S7BH11)
  (6R)-5,10-methylene-5,6,7,8-tetrahydrofolate + glycine + H2O = (6S)-5,6,7,8-tetrahydrofolate + L-serine [RHEA:15481]
